Pathway: Nitrogen metabolism - Streptomyces flavusporus
KEGG pathway sflu00910
Organism: Streptomyces flavusporus (Prokaryotes > Bacteria > Actinomycetota > Streptomyces)
The steps and any description are KEGG's general ones. This genome's genes are matched to them by orthology.
Only part of this genome's gene assignments is listed here.
Class: Metabolism > Energy metabolism

[Dissimilatory nitrate reduction, nitrate => ammonia (module M00530, partly present)]
Step 1: Nitrate => Nitrite. Nitrite + Acceptor + H2O <=> Nitrate + Reduced acceptor (R00798, EC 1.7.99.-). Catalysed by assimilatory nitrate reductase electron transfer subunit: ACKTSN_31690; nitrate reductase gamma subunit: narI (ACKTSN_42055). Alternatively: Nitrate + Hydroquinone <=> Nitrite + Quinone + H2O (R09497, EC 1.7.5.1). Catalysed by nitrate reductase gamma subunit: narI.
Step 2: Nitrite => Ammonia. Ammonia + 3 NAD+ + 2 H2O <=> Nitrite + 3 NADH + 3 H+ (R00787, EC 1.7.1.15). Catalysed by nitrite reductase (NADH) large subunit: nirB (ACKTSN_31685); nitrite reductase (NADH) small subunit: nirD (ACKTSN_31680).

[Further reactions]
- L-Glutamate <=> Ammonia. L-Glutamate + NAD+ + H2O <=> 2-Oxoglutarate + Ammonia + NADH + H+ (R00243, EC 1.4.1.2). Catalysed by glutamate dehydrogenase: ACKTSN_28850.
- L-Glutamate <=> Ammonia. L-Glutamate + NADP+ + H2O <=> 2-Oxoglutarate + Ammonia + NADPH + H+ (R00248, EC 1.4.1.13). Catalysed by glutamate synthase (NADPH) large chain: gltB (ACKTSN_34345).
- L-Glutamine => L-Glutamate. 2 L-Glutamate + NADP+ <=> L-Glutamine + 2-Oxoglutarate + NADPH + H+ (R00114, EC 1.4.1.13). Catalysed by glutamate synthase (NADPH) large chain: gltB.
- HCO3- + Cyanate => Carbamate. Cyanate + H+ + HCO3- <=> CO2 + Carbamate (R03546, EC 4.2.1.104). Catalysed by cyanate lyase: cynS (ACKTSN_37305).
- Formamide => Ammonia + Formate. Formamide + H2O <=> Formate + Ammonia (R00524, EC 3.5.1.49). Catalysed by formamidase: fmdA (ACKTSN_01030).
